A KEGG organism pathway
Organism: Pseudomonas avellanae (Prokaryotes > Bacteria > other Gammaproteobacteria > Pseudomonas)
The steps and any description are KEGG's general ones. This genome's genes are matched to them by orthology.

Genes
* BKM03_07015: glycosyl transferase [K19290; EC 2.4.1.33]
* BKM03_07010: alginate biosynthesis protein Alg44 [K19291; EC 2.4.1.33]
* BKM03_06050: MBOAT family protein [K19294]
* BKM03_06980: MBOAT family protein [K19294]
* BKM03_06055: cell division protein FtsQ [K19295]
* BKM03_06975: alginate O-acetyltransferase [K19295]
* BKM03_06970: alginate biosynthesis protein AlgF [K19296]
* BKM03_06990: alginate O-acetyltransferase [K19293]
* BKM03_11570: undecaprenyl-phosphate glucose phosphotransferase [K20997]
* BKM03_11550: glycosyl transferase family 1 [K20999]
* BKM03_11540: glycosyl transferase [K21001]
* BKM03_11535: glycosyltransferase family 1 protein [K21002]
* cysE (BKM03_07965): serine O-acetyltransferase [K00640; EC 2.3.1.30]
* BKM03_27240: serine acetyltransferase [K00640; EC 2.3.1.30]
* BKM03_17665: acyltransferase [K16568]

Name of this pathway: Exopolysaccharide biosynthesis - Pseudomonas avellanae
KEGG pathway pavl00543
Class: Metabolism > Glycan biosynthesis and metabolism
